# Cellular respiration > oxidative phosphorylation > NADH dehydrogenase complex > non-core modules > component NDUFC1

Organism: Brassica napus
Source: MapMan bin assignment (PLAZA 5.0)

Genes assigned to this bin (6):
- C03p39140
- A03p32120
- C07p62700
- C09p00490
- A09p00410
- A03p65670

Identifier: 2.4.1.4.6
Parent bin: Cellular respiration > oxidative phosphorylation > NADH dehydrogenase complex > non-core modules
